# Oxidative phosphorylation - Aeribacillus pallidus
KEGG pathway apak00190
Organism: Aeribacillus pallidus (Prokaryotes > Bacteria > Bacilli > Aeribacillus)
The steps and any description are KEGG's general ones. This genome's genes are matched to them by orthology.
Only part of this genome's gene assignments is listed here.
Class: Metabolism > Energy metabolism

[Reactions]
Succinate + Quinone => Fumarate + Hydroquinone. Quinone + Succinate <=> Hydroquinone + Fumarate (R02164, EC 1.3.5.1). Catalysed by succinate dehydrogenase flavoprotein subunit: AP3564_19135; succinate dehydrogenase iron-sulfur subunit: AP3564_19130.

[Other genes on the map]
AP3564_11015: cytochrome ubiquinol oxidase subunit I [K00425; EC 7.1.1.7]
AP3564_11010: cytochrome D ubiquinol oxidase subunit II [K00426; EC 7.1.1.7]
AP3564_13445: RNA degradosome polyphosphate kinase [K00937; EC 2.7.4.1]
AP3564_17365: inorganic diphosphatase [K01507; EC 3.6.1.1]
AP3564_03910: F0F1 ATP synthase subunit C [K02110]
AP3564_03895: F0F1 ATP synthase subunit alpha [K02111; EC 7.1.2.2, 7.2.2.1]
AP3564_03885: F0F1 ATP synthase subunit beta [K02112; EC 7.1.2.2, 7.2.2.1]
AP3564_03880: F0F1 ATP synthase subunit epsilon [K02114]
AP3564_16875: protoheme IX farnesyltransferase [K02257; EC 2.5.1.141]
AP3564_17595: protoheme IX farnesyltransferase [K02257; EC 2.5.1.141]
AP3564_16880: heme A synthase [K02259; EC 1.17.99.9]
AP3564_04160: cytochrome C [K02274; EC 7.1.1.9]
AP3564_16865: cytochrome c oxidase subunit I [K02274; EC 7.1.1.9]
AP3564_04165: cytochrome B5 [K02275; EC 7.1.1.9]
AP3564_16870: cytochrome c oxidase subunit II [K02275; EC 7.1.1.9]
AP3564_16860: cytochrome (ubi)quinol oxidase subunit III [K02276; EC 7.1.1.9]
AP3564_16855: cytochrome c oxidase subunit IVB [K02277; EC 7.1.1.9]
AP3564_04260: cytochrome aa3 quinol oxidase subunit II [K02826; EC 7.1.1.5]
AP3564_04255: cytochrome aa3 quinol oxidase subunit I [K02827; EC 7.1.1.5]
AP3564_04250: cytochrome aa3 quinol oxidase subunit III [K02828; EC 7.1.1.5]
AP3564_04245: cytochrome aa3 quinol oxidase subunit IV [K02829; EC 7.1.1.5]
AP3564_09085: FAD-dependent oxidoreductase [K03885; EC 1.6.5.9]
AP3564_09110: FAD-dependent oxidoreductase [K03885; EC 1.6.5.9]
AP3564_17090: menaquinol-cytochrome C reductase [K03886; EC 7.1.1.8]
AP3564_17085: cytochrome b6 [K03887; EC 7.1.1.8]
AP3564_17080: cytochrome C oxidase Cbb3 [K03888; EC 7.1.1.8]
AP3564_08530: pyrophosphatase PpaX [K06019; EC 3.6.1.1]

[Modules complete in this genome]
Cytochrome bc1 complex respiratory unit (M00151)
Cytochrome c oxidase, prokaryotes (M00155)
Cytochrome aa3-600 menaquinol oxidase (M00416)
F-type ATPase, prokaryotes and chloroplasts (M00157)
